L-threonine biosynthesis in Methylomicrobium album BG8

Class: Amino-acid biosynthesis. Proteins placed by automatic annotation (unreviewed entries).

Sub-pathway: L-threonine from L-aspartate
Step 1 of 5: aspartate kinase (EC 2.7.2.4). Genes: Metal_2155 (H8GR81)
  L-aspartate + ATP = 4-phospho-L-aspartate + ADP [RHEA:23776]
Step 2 of 5: aspartate-semialdehyde dehydrogenase (EC 1.2.1.11). Genes: asd (Metal_2639, H8GJJ0)
  L-aspartate 4-semialdehyde + phosphate + NADP(+) = 4-phospho-L-aspartate + NADPH + H(+) [RHEA:24284]
Step 3 of 5: homoserine dehydrogenase (EC 1.1.1.3). Genes: Metal_0984 (H8GGK7)
  L-homoserine + NAD(+) = L-aspartate 4-semialdehyde + NADH + H(+) [RHEA:15757]
Step 5 of 5: threonine synthase (EC 4.2.3.1). Genes: Metal_0985 (H8GGK8)
  O-phospho-L-homoserine + H2O = L-threonine + phosphate [RHEA:10840]
